MapMan bin: Cellular respiration > oxidative phosphorylation > cytochrome c reductase complex > component QCR6
Species: Durio zibethinus
Database: MapMan bin assignment (PLAZA 5.0)
Identifier: 2.4.3.5
Parent bin: Cellular respiration > oxidative phosphorylation > cytochrome c reductase complex

Genes assigned to this bin (5):
Duzib052G0314, Duzib116G0919, Duzib248G1617, Duzib132G0061, Duzib132G0328
